CDP-diacylglycerol biosynthesis in Uncinocarpus reesii 1704

Class: Phospholipid metabolism. Proteins placed by automatic annotation (unreviewed entries).

Sub-pathway: CDP-diacylglycerol from sn-glycerol 3-phosphate
Step 3 of 3: phosphatidate cytidylyltransferase (EC 2.7.7.41). Genes: UREG_03259 (C4JQ26)
  a 1,2-diacyl-sn-glycero-3-phosphate + CTP + H(+) = a CDP-1,2-diacyl-sn-glycerol + diphosphate [RHEA:16229]

Not placed at a step:
Other members. Genes: UREG_07189 (C4JYD8)
